Organism: Arabidopsis thaliana
Source: MapMan bin assignment (MapMan store resource 532)

Genes assigned to this bin (3):
- AT2G21550 (Bifunctional dihydrofolate reductase/thymidylate synthase)
- THY-1 (thymidylate synthase 1)
- THY-2 (thymidylate synthase 2)

MapMan bin: Coenzyme metabolism > tetrahydrofolate metabolism > dihydrofolate reductase
Identifier: 7.5.5
Parent bin: Coenzyme metabolism > tetrahydrofolate metabolism
